Organism: Mus musculus

Inferred computationally, by protein orthology, from the curated human pathway; names of forms and residue numbers follow that pathway's proteins.

Steps:

Step 1. ARSC hydrolyzes steroid sulfates
Inputs: steroid sulfate + H2O
Outputs: steroid + SO4(2-)
Takes place in: endoplasmic reticulum lumen
Catalysed by: active STS dimer [endoplasmic reticulum membrane], steryl-sulfatase activity (EC 3.1.6.2)
Where:
  steroid sulfate = steroid sulfate oxoanion
  SO4(2-) = sulfate
  active STS dimer = complex of Ca2+, 2 OxA-STS (Sts)
  OxA-STS (Sts): with L-3-oxoalanine (Ser) at 75
Evidence (PubMed): 1539590, 6417417, 2668275, 1606923, 2953589, 9252398

Members (sub-pathways included) (43): Akr1b1, Akr1b10, Akr1b7, Akr1b8, Cga, Cyp11a1, Cyp11b1, Cyp11b2, Cyp17a1, Cyp19a1, Cyp21a1, Fdx1, Fdx2, Fdxr, Hsd11b1, Hsd11b2, Hsd17b1, Hsd17b11, Hsd17b12, Hsd17b14, Hsd17b2, Hsd17b3, Hsd3b1, Hsd3b2, Hsd3b3, Hsd3b4, Hsd3b5, Hsd3b6, Hsd3b9, Lhb, Pomc, Serpina6, Srd5a1, Srd5a2, Srd5a3, Star, Stard3, Stard3nl, Stard4, Stard6, Sts, Tspo, Tspoap1

Name of the pathway: Metabolism of steroid hormones
Reactome R-MMU-196071; GO: steroid metabolic process (GO:0008202)

Parent pathway: Metabolism of steroids
Sub-pathways:
- Pregnenolone biosynthesis
- Androgen biosynthesis
- Glucocorticoid biosynthesis
- Estrogen biosynthesis
- Mineralocorticoid biosynthesis

Evidence (PubMed): 15583024